Selenocompound metabolism in Megasphaera hominis
Subsystem of 159836.3 (emmamglass/ProbioticsAndWomensHealth), a genome-scale metabolic model of Megasphaera hominis. It holds 7 reactions and 16 genes.
The model file names no subsystems; reactions are grouped by the subsystem or pathway that their identifiers have in BiGG, VMH, KEGG or MetaCyc, so a group may be only a fragment of its pathway.
Gene identifiers with a prefix, such as tsm:ASU32_13775, appear to be sequence matches in KEGG and can belong to other species.

- Selenite + 3 NADPH + 4 H+ <=> Selenide + 3 H2O + 3 NADP in the cytosol. Hydrogen selenide:NADP+ oxidoreductase (EC 1.8.1.-, 1.8.1.9), encoded by tsm:ASU32_13775 or goc:CXX93_12790 or myn:MyAD_13165 or mhw:ACT01_10865.
- H2O + ATP + Selenide <=> Selenophosphate + Phosphate + AMP + H+ in the cytosol. Selenide,Water Dikinase (EC 2.7.9.3), encoded by mhw:ACT01_02850.
- Methylselenic acid + 2 NADPH + 3 H+ <=> Methaneselenol + 2 H2O + 2 NADP in the cytosol. methaneselenol:NADP+ oxidoreductase (EC 1.8.1.9), encoded by tsm:ASU32_13775 or goc:CXX93_12790 or myn:MyAD_13165 or mhw:ACT01_10865.
- Selenomethionine + H2O <=> Methaneselenol + NH3 + 2-Oxobutyrate in the cytosol. Selenomethionine methanethiol-lyase (deaminating) (EC 4.4.1.1, 4.4.1.11), encoded by mhw:ACT01_09655 or mhw:ACT01_12575.
- Selenate + ATP <=> PPi + Adenylylselenate in the cytosol. ATP:selenate adenylyltransferase (EC 2.7.7.4), encoded by nio:NITINOP_1277 or brk:CWS35_01960 or rey:O5Y_00635 or cad:Curi_c25190 or rpc:RPC_4017 or pmob:HG718_01310.
- Selenocystathionine + H2O <=> NH3 + Pyruvate + Selenohomocysteine in the cytosol. Selenocystathionine L-homocysteine-lyase (deaminating) (EC 4.4.1.8), encoded by mhw:ACT01_03680.
- Selenohomocysteine + 5-Methyltetrahydropteroyltri-L-glutamate <=> Selenomethionine + Tetrahydropteroyltri-L-glutamate in the cytosol. 5-methyltetrahydropteroyltri-L-glutamate:L-selenohomocysteine Se-methyltransferase (EC 2.1.1.13, 2.1.1.14), encoded by dho:Dia5BBH33_17680 or mhw:ACT01_08435.